One subsystem of AGORA2 Corynebacterium coyleae UMB0147 16933 8 1 1, a genome-scale metabolic model of Corynebacterium coyleae UMB0147 16933 8 1 1, version 2.01: 17 reactions and 13 genes.

1. 5-deoxyadenosine nuclosidase
   5-Deoxyadenosine + H2O => 5-deoxyribose + Adenine  (cytosol)

2. acetylornithine transaminase, EC 2.6.1.11
   N(2)-acetyl-L-ornithine + 2-Oxoglutarate <=> 2-acetamido-5-oxopentanoate + L-glutamate  (cytosol)
   Genes: CYJ45_RS00055

3. glutamate 5-kinase, EC 2.7.2.11
   ATP + L-glutamate => ADP + L-Glutamate 5-phosphate  (cytosol)
   Genes: CYJ45_RS07780

4. Glutamate-5-semialdehyde dehydrogenase, reversible, EC 1.2.1.41
   L-Glutamate 5-phosphate + H+ + NADPH <=> L-Glutamate 5-semialdehyde + NADP+ + phosphate  (cytosol)
   Genes: CYJ45_RS07800

5. ornithine transacetylase, EC 2.3.1.35
   N(2)-acetyl-L-ornithine + L-glutamate <=> N-acetyl-L-glutamate(2-) + Ornithine  (cytosol)
   Genes: CYJ45_RS00065

6. acetylglutamate kinase, EC 2.7.2.8
   N-acetyl-L-glutamate(2-) + ATP => N-acetyl-L-gamma-glutamyl phosphate(3-) + ADP  (cytosol)
   Genes: CYJ45_RS00060

7. ornithine cyclodeaminase, EC 4.3.1.12
   Ornithine => Ammonium + L-proline  (cytosol)
   Genes: CYJ45_RS11365 or CYJ45_RS02745 or CYJ45_RS11410

8. L-ProlineNADP+ 5-oxidoreductase, EC 1.5.1.2
   NADP+ + L-proline <=> 1-Pyrroline-5-carboxylate + 2 H+ + NADPH  (cytosol)
   Genes: CYJ45_RS09980

9. L-ProlineNAD+ 5-Oxidoreductase, EC 1.5.1.2, 1.5.99.8
   NAD+ + L-proline => 1-Pyrroline-5-carboxylate + 2 H+ + NADH  (cytosol)
   Genes: CYJ45_RS09980

10. Proline Dehydrogenase, EC 1.5.-.-, 1.5.99.8
   FAD + L-proline => 1-Pyrroline-5-carboxylate + FADH2 + H+  (cytosol)
   Genes: CYJ45_RS02755

11. allophanate hydrolase, EC 3.5.1.54
   Allophanate + H2O + 3 H+ => 2 CO2 + 2 Ammonium  (cytosol)
   Genes: unknown gene and CYJ45_RS01855

12. amidase, EC 3.5.1.4
   4-Guanidinobutanamide + H2O => 4-Guanidinobutanoate + Ammonium  (cytosol)
   Genes: CYJ45_RS09085

13. amidase, EC 3.5.1.4
   H2O + 2-Phenylacetamide => Ammonium + phenylacetate  (cytosol)
   Genes: CYJ45_RS09085

14. amidase, EC 3.5.1.4
   Acetamide + H2O => Acetate + Ammonium  (cytosol)
   Genes: CYJ45_RS09085

15. amidase, EC 3.5.1.4
   Acrylamide + H2O => acrylate + Ammonium  (cytosol)
   Genes: CYJ45_RS09085

16. methylthioadenosine nucleosidase, EC 3.2.2.16
   5-Methylthioadenosine + H2O => 5-Methylthio-D-ribose + Adenine  (cytosol)
   Genes: CYJ45_RS09165 and CYJ45_RS09165

17. Proline dehydrogenase (trans-4-Hydroxy-L-proline), EC 1.5.99.8
   trans-4-hydroxy-L-proline + FAD <=> L-1-Pyrroline-3-hydroxy-5-carboxylate + FADH2 + H+  (cytosol)
   Genes: CYJ45_RS02755

Subsystem: Arginine and proline metabolism